FMN biosynthesis in Leptospira biflexa serovar Patoc strain 'Patoc 1 (Paris)'

Class: Cofactor biosynthesis. Proteins placed by automatic annotation (unreviewed entries).

Sub-pathway: FMN from riboflavin (ATP route)
Step 1 of 1: riboflavin kinase (EC 2.7.1.26); FAD synthase (EC 2.7.7.2). Genes: ribF (LEPBI_I3078, B0SPN8)
  riboflavin + ATP = FMN + ADP + H(+) [RHEA:14357]
  FMN + ATP + H(+) = FAD + diphosphate [RHEA:17237]
